A KEGG organism pathway
Organism: Rasiella rasia (Prokaryotes > Bacteria > Bacteroidota > Rasiella)
Derived from the reference map by orthology, which does not show that the pathway is active here.
Only part of this genome's gene assignments is listed here.

[Reactions]
  3-[(3aS,4S,5R,7aS)-5-Hydroxy-7a-methyl-1-oxooctahydro-1H-inden-4-yl]-3-oxopropanoyl-CoA => Acetyl-CoA + (3aS,4S,5R,7aS)-5-Hydroxy-7a-methyl-1-oxooctahydro-1H-indene-4-carboxyl-CoA. 3-[(3aS,4S,5R,7aS)-5-Hydroxy-7a-methyl-1-oxooctahydro-1H-inden-4-yl]-3-oxopropanoyl-CoA + CoA <=> (3aS,4S,5R,7aS)-5-Hydroxy-7a-methyl-1-oxooctahydro-1H-indene-4-carboxyl-CoA + Acetyl-CoA (R13479, EC 2.3.1.16). Catalysed by acetyl-CoA acyltransferase: G5B37_14590.
  9-Carboxy-6-methyl-3,7-dioxononanoyl-CoA => Acetyl-CoA + 7-Carboxy-4-methyl-5-oxoheptanoyl-CoA. 9-Carboxy-6-methyl-3,7-dioxononanoyl-CoA + CoA <=> 7-Carboxy-4-methyl-5-oxoheptanoyl-CoA + Acetyl-CoA (R13483, EC 2.3.1.16). Catalysed by acetyl-CoA acyltransferase: G5B37_14590.
  3,24-Dioxocholest-4-en-26-oyl-CoA => Propanoyl-CoA + 3-Oxochol-4-en-24-oyl-CoA. 3,24-Dioxocholest-4-en-26-oyl-CoA + CoA <=> 3-Oxochol-4-en-24-oyl-CoA + Propanoyl-CoA (R13467, EC 2.3.1.16). Catalysed by acetyl-CoA acyltransferase: G5B37_14590.
  3,22-Dioxochol-4-en-24-oyl-CoA => Acetyl-CoA + 3-Oxopregnene-20-carboxyl-CoA. 3,22-Dioxochol-4-en-24-oyl-CoA + CoA <=> 3-Oxopregnene-20-carboxyl-CoA + Acetyl-CoA (R13471, EC 2.3.1.16). Catalysed by acetyl-CoA acyltransferase: G5B37_14590.

The pathway described above: Steroid degradation - Rasiella rasia
KEGG pathway mgel00984
Class: Metabolism > Xenobiotics biodegradation and metabolism
